Path2Models BMID000000140893: Purine metabolism
Organism: Plasmodium chabaudi chabaudi
42 reactions and 70 genes.
The model assigns no subsystems; reactions are grouped by the KEGG pathway of their KEGG reaction, so a group may be only a fragment of its pathway. Arrows are two-way because the pipeline did not curate directions.

1. ATP:pyruvate 2-O-phosphotransferase, EC 2.7.1.40
   pyruvate + ATP <-> H(+) + ADP + phosphoenolpyruvate  (intracellular)
   Genes: PC000332_00_0 or PC000611_02_0 or PC000549_01_0

2. GTP:pyruvate 2-O-phosphotransferase, EC 2.7.1.40
   H(+) + pyruvate + GTP <-> H(+) + GDP(2-) + phosphoenolpyruvate  (intracellular)
   Genes: PC000332_00_0 or PC000611_02_0 or PC000549_01_0

3. 2'-Deoxyguanosine 5'-diphosphate:oxidized-thioredoxin 2'-oxidoreductase, EC 1.17.4.1
   thioredoxin + GDP(2-) <-> thioredoxin disulfide + H2O + dGDP  (intracellular)
   Genes: PC000254_04_0 or PC000747_01_0 or PC001041_02_0

4. ATP:dGMP phosphotransferase, EC 2.7.4.12, 2.7.4.8
   dGDP + ADP <-> ATP + dGMP(2-)  (intracellular)
   Genes: PC301566_00_0

5. ATP:dGDP phosphotransferase, EC 2.7.4.6
   H(+) + ATP + dGDP <-> dGTP(3-) + ADP  (intracellular)
   Genes: PC000549_01_0 or PC000332_00_0 or PC000611_02_0

6. Deoxyguanosine 5'-triphosphate:DNA deoxynucleotidyltransferase (DNA-directed), EC 2.7.7.7
   diphosphate(3-) + DNA <-> dGTP(3-) + DNA  (intracellular)
   Genes: PC000008_00_0 or PC000037_00_0 or PC000150_02_0 or PC000346_04_0 or PC000361_02_0 or PC000380_01_0 or PC000540_00_0 or PC000992_02_0 or PC001004_02_0 or PC300986_00_0 or PC300999_00_0 or PC302363_00_0 or PC302628_00_0 or PC300406_00_0

7. dGTP:pyruvate 2-O-phosphotransferase, EC 2.7.1.40
   pyruvate + dGTP(3-) <-> H(+) + dGDP + phosphoenolpyruvate  (intracellular)
   Genes: PC000332_00_0 or PC000611_02_0 or PC000549_01_0

8. dATP:pyruvate 2-O-phosphotransferase, EC 2.7.1.40
   pyruvate + dATP <-> H(+) + dADP + phosphoenolpyruvate  (intracellular)
   Genes: PC000332_00_0 or PC000611_02_0 or PC000549_01_0

9. ATP:dADP phosphotransferase, EC 2.7.4.6
   ATP + dADP <-> dATP + ADP  (intracellular)
   Genes: PC000549_01_0 or PC000332_00_0 or PC000611_02_0

10. Deoxyadenosine 5'-triphosphate:DNA deoxynucleotidyltransferase (DNA-directed), EC 2.7.7.7
   diphosphate(3-) + DNA <-> dATP + DNA  (intracellular)
   Genes: PC000008_00_0 or PC000037_00_0 or PC000150_02_0 or PC000346_04_0 or PC000361_02_0 or PC000380_01_0 or PC000540_00_0 or PC000992_02_0 or PC001004_02_0 or PC300986_00_0 or PC300999_00_0 or PC302363_00_0 or PC302628_00_0 or PC300406_00_0

11. 2'-Deoxyadenosine 5'-diphosphate:oxidized-thioredoxin 2'-oxidoreductase, EC 1.17.4.1
   thioredoxin + ADP <-> thioredoxin disulfide + H2O + dADP  (intracellular)
   Genes: PC000254_04_0 or PC000747_01_0 or PC001041_02_0

12. ATP:dAMP phosphotransferase, EC 2.7.4.11, 2.7.4.3
   dADP + ADP <-> ATP + dAMP  (intracellular)
   Genes: PC000249_02_0 or PC000714_00_0

13. IMP:L-aspartate ligase (GDP-forming), EC 6.3.4.4
   H(+) + IMP(2-) + L-aspartate(1-) + GTP <-> 2 H(+) + GDP(2-) + N(6)-(1,2-dicarboxylatoethyl)-AMP(4-) + phosphate  (intracellular)
   Genes: PC000072_01_0

14. N6-(1,2-dicarboxyethyl)AMP AMP-lyase (fumarate-forming), EC 4.3.2.2
   AMP + fumarate(2-) <-> N(6)-(1,2-dicarboxylatoethyl)-AMP(4-)  (intracellular)
   Genes: PC000188_02_0

15. ATP:GMP phosphotransferase, EC 2.7.4.8
   H(+) + GMP(3-) + ATP <-> GDP(2-) + ADP  (intracellular)
   Genes: PC301566_00_0

16. ATP:GDP phosphotransferase, EC 2.7.4.6, 2.7.4.8
   H(+) + GTP + ADP <-> ATP + GDP(2-)  (intracellular)
   Genes: PC000549_01_0 or PC000332_00_0 or PC000611_02_0

17. ATP:D-ribose-5-phosphate diphosphotransferase, EC 2.7.6.1
   H(+) + AMP + 5-phosphoribosyl diphosphate <-> ATP + D-ribose 5-phosphate  (intracellular)
   Genes: PC000214_00_0 or PC000294_04_0

18. D-Ribose 1,5-phosphomutase, EC 5.4.2.2, 5.4.2.7
   alpha-D-ribose 1-phosphate(2-) <-> D-ribose 5-phosphate  (intracellular)
   Genes: PC000039_01_0

19. 5'-Inosinate phosphoribohydrolase, EC 3.2.2.12
   hypoxanthine + D-ribose 5-phosphate <-> IMP(2-) + H2O  (intracellular)
   Genes: PC001328_02_0

20. AMP aminohydrolase, EC 3.5.4.17, 3.5.4.6
   H(+) + AMP + H2O <-> IMP(2-) + NH4(+)  (intracellular)
   Genes: PC000203_02_0

21. IMP:NAD+ oxidoreductase, EC 1.1.1.205
   H(+) + NADH(2-) + 5'-xanthylate(2-) <-> IMP(2-) + H2O + NAD(+)  (intracellular)
   Genes: PC000386_02_0

22. IMP:diphosphate phospho-D-ribosyltransferase, EC 2.4.2.8
   hypoxanthine + 5-phosphoribosyl diphosphate <-> diphosphate(3-) + IMP(2-)  (intracellular)
   Genes: PC001328_02_0

23. ATP:polynucleotide adenylyltransferase, EC 2.7.7.19, 2.7.7.48, 2.7.7.6
   ATP + A 3'-phosphopolynucleotide <-> diphosphate(3-) + A 3'-phosphopolynucleotide  (intracellular)
   Genes: PC000024_02_0 or PC000036_03_0 or PC000089_04_0 or PC000131_04_0 or PC000134_02_0 or PC000173_04_0 or PC000183_05_0 or PC000189_02_0 or PC000241_04_0 or PC000255_04_0 or PC000285_03_0 or PC000412_01_0 or PC000435_02_0 or PC000459_03_0 or PC000476_03_0 or PC000528_03_0 or PC000656_02_0 or PC000741_00_0 or PC000741_04_0 or PC000833_03_0 or PC000874_03_0 or PC001168_02_0 or PC001293_02_0 or PC108465_00_0 or PC300000_00_0 or PC300908_00_0 or PC300964_00_0 or PC301140_00_0 or PC301357_00_0 or PC301381_00_0 or PC301400_00_0 or PC302134_00_0

24. GTP:RNA guanylyltransferase (DNA-directed), EC 2.7.7.48, 2.7.7.6
   A 3'-phosphopolynucleotide + GTP <-> diphosphate(3-) + A 3'-phosphopolynucleotide  (intracellular)
   Genes: PC000024_02_0 or PC000036_03_0 or PC000089_04_0 or PC000131_04_0 or PC000134_02_0 or PC000173_04_0 or PC000183_05_0 or PC000189_02_0 or PC000241_04_0 or PC000255_04_0 or PC000285_03_0 or PC000412_01_0 or PC000435_02_0 or PC000459_03_0 or PC000476_03_0 or PC000528_03_0 or PC000656_02_0 or PC000741_00_0 or PC000741_04_0 or PC000833_03_0 or PC000874_03_0 or PC001168_02_0 or PC001293_02_0 or PC108465_00_0 or PC300000_00_0 or PC300908_00_0 or PC300964_00_0 or PC301140_00_0 or PC301357_00_0 or PC301381_00_0 or PC301400_00_0 or PC302134_00_0

25. Xanthosine-5'-phosphate:ammonia ligase (AMP-forming), EC 6.3.4.1, 6.3.5.2
   2 H(+) + diphosphate(3-) + GMP(3-) + AMP <-> NH4(+) + 5'-xanthylate(2-) + ATP  (intracellular)
   Genes: PC000083_04_0 or PC000572_01_0

26. Deoxyadenosine aminohydrolase, EC 3.5.4.17, 3.5.4.4
   H(+) + H2O + 2'-deoxyadenosine <-> NH4(+) + 2'-deoxyinosine  (intracellular)
   Genes: PC000803_01_0

27. Adenosine aminohydrolase, EC 3.5.4.4
   H(+) + H2O + adenosine <-> NH4(+) + inosine  (intracellular)
   Genes: PC000803_01_0

28. Xanthosine-5'-phosphate:L-glutamine amido-ligase (AMP-forming), EC 6.3.4.1, 6.3.5.2
   H2O + 5'-xanthylate(2-) + ATP + L-glutamine zwitterion <-> 2 H(+) + diphosphate(3-) + GMP(3-) + AMP + L-glutamate  (intracellular)
   Genes: PC000083_04_0 or PC000572_01_0

29. GMP:diphosphate 5-phospho-alpha-D-ribosyltransferase, EC 2.4.2.22, 2.4.2.7, 2.4.2.8
   guanine + 5-phosphoribosyl diphosphate <-> diphosphate(3-) + GMP(3-)  (intracellular)
   Genes: PC001328_02_0

30. Guanosine 3',5'-cyclic phosphate 5'-nucleotidohydrolase, EC 3.1.4.17, 3.1.4.35
   H2O + 3',5'-cyclic GMP(1-) <-> H(+) + GMP(3-)  (intracellular)
   Genes: PC000343_01_0

31. P1,P4-bis(5'-guanosyl)-tetraphosphate guanylylhydrolase, EC 3.6.1.17
   2 H(+) + GMP(3-) + GTP <-> P(1),P(4)-bis(5'-guanosyl) tetraphosphate(4-) + H2O  (intracellular)
   Genes: PC000336_02_0

32. XMP:pyrophosphate phosphoribosyltransferase, EC 2.4.2.22, 2.4.2.8
   9H-xanthine + 5-phosphoribosyl diphosphate <-> diphosphate(3-) + 5'-xanthylate(2-)  (intracellular)
   Genes: PC001328_02_0

33. P1,P4-Bis(5'-nucleosyl)-tetraphosphate nucleotidohydrolase, EC 3.6.1.17
   H2O + XppppX <-> H(+) + XTP(3-) + 5'-xanthylate(2-)  (intracellular)
   Genes: PC000336_02_0

34. 1-(5'-Phosphoribosyl)-5-amino-4-(N-succinocarboxamide)-imidazole AMP-lyase, EC 4.3.2.2
   (2S)-2-[5-amino-1-(5-O-phosphonato-beta-D-ribosyl)imidazole-4-carboxamido]succinate <-> 5-amino-1-(5-phospho-D-ribosyl)imidazole-4-carboxamide(2-) + fumarate(2-)  (intracellular)
   Genes: PC000188_02_0

35. adenosine 3',5'-phosphate 5'-nucleotidohydrolase, EC 3.1.4.17, 3.1.4.53
   H2O + 3',5'-cyclic AMP(1-) <-> H(+) + AMP  (intracellular)
   Genes: PC000343_01_0

36. ATP:ADP phosphatransferase, EC 2.4.2.12, 2.7.4.6, 3.6.4.10
   ATP + ADP <-> ATP + ADP  (intracellular)
   Genes: PC000549_01_0 or PC000332_00_0 or PC000611_02_0

37. ATP:AMP phosphotransferase, EC 2.7.4.3
   AMP + ATP <-> 2 ADP  (intracellular)
   Genes: PC000249_02_0 or PC000714_00_0

38. ATP:IDP phosphotransferase, EC 2.7.4.6
   H(+) + ATP + IDP <-> ITP(3-) + ADP  (intracellular)
   Genes: PC000549_01_0

39. Allantoate amidinohydrolase, EC 3.5.3.4
   H2O + allantoate <-> urea + (-)-ureidoglycolate  (intracellular)
   Genes: PC301694_00_0

40. P1,P4-bis(5'-adenosyl)-tetraphosphate adenylohydrolase, EC 3.6.1.17, 3.6.1.61
   2 H(+) + AMP + ATP <-> P(1),P(4)-bis(5'-adenosyl) tetraphosphate(4-) + H2O  (intracellular)
   Genes: PC000336_02_0

41. ATP:dIDP phosphotransferase, EC 2.7.4.6
   dIDP + ATP <-> dITP + ADP  (intracellular)
   Genes: PC000549_01_0

42. P1,P3-bis(5'-adenosyl)-triphosphate adenylohydrolase, EC 3.6.1.29
   H2O + P(1),P(3)-bis(5'-adenosyl) triphosphate(4-) <-> 2 H(+) + AMP + ADP  (intracellular)
   Genes: PC000777_04_0

Genes: PC000332_00_0, PC000611_02_0, PC000549_01_0, PC000214_00_0, PC000294_04_0, PC000039_01_0, PC000254_04_0, PC000747_01_0, PC001041_02_0, PC000188_02_0, PC000343_01_0, PC000024_02_0, PC000036_03_0, PC000089_04_0, PC000131_04_0, PC000134_02_0, PC000173_04_0, PC000183_05_0, PC000189_02_0, PC000241_04_0, PC000255_04_0, PC000285_03_0, PC000412_01_0, PC000435_02_0, PC000459_03_0, PC000476_03_0, PC000528_03_0, PC000656_02_0, PC000741_00_0, PC000741_04_0, PC000833_03_0, PC000874_03_0, PC001168_02_0, PC001293_02_0, PC108465_00_0, PC300000_00_0, PC300908_00_0, PC300964_00_0, PC301140_00_0, PC301357_00_0, PC301381_00_0, PC301400_00_0, PC302134_00_0, PC000008_00_0, PC000037_00_0, PC000150_02_0, PC000346_04_0, PC000361_02_0, PC000380_01_0, PC000540_00_0, PC000992_02_0, PC001004_02_0, PC300986_00_0, PC300999_00_0, PC302363_00_0, PC302628_00_0, PC300406_00_0, PC000249_02_0, PC000714_00_0, PC000072_01_0, PC000203_02_0, PC000803_01_0, PC000386_02_0, PC000083_04_0, PC000572_01_0, PC001328_02_0, PC301566_00_0, PC301694_00_0, PC000336_02_0, PC000777_04_0